Lipoprotein biosynthesis (signal peptide cleavage) in Spirosoma oryzae

Class: Protein modification. Proteins placed by automatic annotation (unreviewed entries).

Other members. Genes: lspA (CLV58_11285, A0A2T0SSV5)
